One subsystem of AGORA2 Streptococcus vestibularis ATCC 49124, a genome-scale metabolic model of Streptococcus vestibularis ATCC 49124, version 2.01: 6 reactions and 11 genes.

- 4 Fe2+ + 4 H+ + O2 → 4 Fe3+ + 2 H2O in the cytosol. Ferroxidase (EC 1.16.3.1), encoded by HMPREF9425_RS05775.
- ATP + GTP → AMP + Guanosine 3-diphosphate 5-triphosphate + H+ in the cytosol. GTP diphosphokinase (EC 2.7.6.5), encoded by HMPREF9425_RS08340 or (HMPREF9425_RS07065 or WP_003098171.1 or WP_003096583.1 or HMPREF9425_RS02755 or EL076_RS02380).
- H2O + NMN → phosphate + N-Ribosylnicotinamide in the cytosol. 5-Nucleotidase (dTMP) (EC 3.1.3.35, 3.1.3.5, 3.1.3.89), encoded by HMPREF9425_RS09100.
- ATP + Riboflavin → ADP + FMN + H+ in the cytosol. Riboflavin Kinase (EC 2.7.1.26), encoded by 889206.3.768_17_19.peg.
- ATP + FMN + H+ → FAD + Diphosphate in the cytosol. FMN Adenylyltransferase (EC 2.7.7.2), encoded by 889206.3.768_17_19.peg.
- FMN + H+ + NADH → Reduced FMN + NAD+ in the cytosol. FMN reductase (EC 1.5.1.29), encoded by WP_003095937.1 or WP_037621253.1.

Subsystem: Vitamin B2 metabolism